Pyridoxal 5'-phosphate salvage in Mucilaginibacter arboris

Class: Cofactor metabolism. Proteins placed by automatic annotation (unreviewed entries).

Sub-pathway: pyridoxal 5'-phosphate from pyridoxine 5'-phosphate
Step 1 of 1: pyridoxal 5'-phosphate synthase (EC 1.4.3.5). Genes: pdxH (GO621_09895, A0A7K1SX03)
  pyridoxine 5'-phosphate + O2 = pyridoxal 5'-phosphate + H2O2 [RHEA:15149]
  pyridoxamine 5'-phosphate + O2 + H2O = pyridoxal 5'-phosphate + H2O2 + NH4(+) [RHEA:15817]
